Tryptophan Metabolism (SMP0398085, PW408857)

Organism: Bacteroides sp. 1_1_14
Category: Metabolite Pathway / Metabolic
Propagated by homology from SMP0000835

Summary:
The biosynthesis of L-tryptophan begins with L-glutamine interacting with a chorismate through a anthranilate synthase which results in a L-glutamic acid, a pyruvic acid, a hydrogen ion and a 2-aminobenzoic acid. The aminobenzoic acid interacts with a phosphoribosyl pyrophosphate through an anthranilate synthase component II resulting in a pyrophosphate and a N-(5-phosphoribosyl)-anthranilate. The latter compound is then metabolized by an indole-3-glycerol phosphate synthase / phosphoribosylanthranilate isomerase resulting in a 1-(o-carboxyphenylamino)-1-deoxyribulose 5'-phosphate. This compound then interacts with a hydrogen ion through a indole-3-glycerol phosphate synthase / phosphoribosylanthranilate isomerase resulting in the release of carbon dioxide, a water molecule and a (1S,2R)-1-C-(indol-3-yl)glycerol 3-phosphate. The latter compound then interacts with a D-glyceraldehyde 3-phosphate and an Indole. The indole interacts with an L-serine through a tryptophan synthase, β subunit dimer resulting in a water molecule and an L-tryptophan. The metabolism of L-tryptophan starts with L-tryptophan being dehydrogenated by a tryptophanase / L-cysteine desulfhydrase resulting in the release of a hydrogen ion, an Indole and a 2-aminoacrylic acid. The latter compound is isomerized into a 2-iminopropanoate. This compound then interacts with a water molecule and a hydrogen ion spontaneously resulting in the release of an Ammonium and a pyruvic acid. The pyruvic acid then interacts with a coenzyme A through a NAD driven pyruvate dehydrogenase complex resulting in the release of a NADH, a carbon dioxide and an Acetyl-CoA

Reactions among these elements:
1. 2-Aminoacrylic acid => 2-iminopropanoate
2. 2-iminopropanoate + Water + Hydrogen Ion => Ammonium + Pyruvic acid
3. NAD + Coenzyme A + Pyruvic acid => Acetyl-CoA + Carbon dioxide + NADH
4. 2-Aminobenzoic acid + Phosphoribosyl pyrophosphate => Pyrophosphate +  N-(5-phosphoribosyl)-anthranilate; catalyst: Anthranilate phosphoribosyltransferase

Proteins:
Anthranilate synthase component 1; Anthranilate phosphoribosyltransferase; Indole-3-glycerol phosphate synthase; Tryptophan synthase alpha chain; Tryptophan synthase beta chain; Tryptophan 2,3-dioxygenase

Genes in the diagram:
trpD, trpC, HMPREF9007_04662

Compounds and other labels in the diagram:
(1S,2R)-1-C-(indol-3-yl)glycerol 3-phosphate; 1-(o-carboxyphenylamino)-1'-deoxyribulose 5'-phosphate; 2-Aminoacrylic acid; 2-Aminobenzoic acid; 2-iminopropanoate; Acetyl-CoA; Ammonium; Anthranilate phosphoribosyltransferase; Anthranilate synthase component 1; Carbon dioxide; Chorismate; Coenzyme A; D-Glutamine; D-Glyceraldehyde 3-phosphate; Hydrogen Ion; Indole; L-Glutamic acid; L-Glutamine; L-Serine; L-Tryptophan;  N-(5-phosphoribosyl)-anthranilate; NAD; NADH; Phosphoribosyl pyrophosphate; Pyrophosphate; Pyruvic acid; Water